A KEGG organism pathway
Organism: Lentisphaerae bacterium WC36 (Prokaryotes > Bacteria > Lentisphaerota > unclassified Lentisphaerota)
Genes are placed on KEGG's reference pathway by orthology. The organism may not use every step.
Only part of this genome's gene assignments is listed here.

[Interactions and regulation (reference wiring, genes placed by orthology)]
  lpxA activates KDO2-lipid A.

[Genes]
  lpxA (LJT99_06010): UDP-N-acetylglucosamine acyltransferase [K00677; EC 2.3.1.129]
  lpxA (LJT99_12350): UDP-N-acetylglucosamine acyltransferase [K00677; EC 2.3.1.129]
  LJT99_09245: N-acetylmuramoyl-L-alanine amidase [K01448; EC 3.5.1.28]
  LJT99_03800: efflux RND transporter permease subunit [K18138]

The pathway described above: Cationic antimicrobial peptide (CAMP) resistance - Lentisphaerae bacterium WC36
KEGG pathway lbac01503
Class: Human Diseases > Drug resistance: antimicrobial
